Protein biosynthesis > ribosome biogenesis > large ribosomal subunit (LSU) > LSU proteome > component RPL23
Cucumis sativus L., MapMan bin assignment (PLAZA 5.0)

Identifier: 17.1.2.1.23
Parent bin: Protein biosynthesis > ribosome biogenesis > large ribosomal subunit (LSU) > LSU proteome

Genes assigned to this bin (3):
- CsaV3_6G007430
- CsaV3_3G028280
- CsaV3_2G012470
